Organism: Albidovulum aquaemixtae. Proteins placed by automatic annotation (unreviewed entries).

Sub-pathway: dTMP from thymine
Step 1 of 2: thymidine phosphorylase (EC 2.4.2.4); pyrimidine-nucleoside phosphorylase (EC 2.4.2.2). Genes: deoA (DEA8626_00648, A0A2R8B3R9)
  thymidine + phosphate = 2-deoxy-alpha-D-ribose 1-phosphate + thymine [RHEA:16037]

Pathway: dTMP biosynthesis via salvage pathway (pyrimidine metabolism) in Albidovulum aquaemixtae.
